One subsystem of Gut microbiome atlas model msp_1401c, a genome-scale metabolic model of unclassified Olsenella (metagenomic species pangenome msp_1401c): 3 reactions.
The model file names no subsystems; reactions are grouped by the subsystem or pathway that their identifiers have in BiGG, VMH, KEGG or MetaCyc, so a group may be only a fragment of its pathway.

1. 3'-Phospho-5'-adenylyl sulfate 3'(2')-phosphohydrolase, EC 3.1.3.7
   H2O + 3-phosphoadenylylsulfate => Phosphate + H+ + APS  (cytosol)

2. Sulfite:oxygen oxidoreductase, EC 1.8.3.1
   H2O + O2 + Sulfite => H2O2 + Sulfate + H+  (cytosol)

3. hydrogen-sulfide:NADP+ oxidoreductase, EC 1.8.1.2, 1.8.2.2
   3 NADPH + 4 H+ + Sulfite => 3 H2O + 3 NADP + H2S  (cytosol)

Subsystem: Sulfur metabolism